Organism: Corynebacterium lipophiloflavum DSM 44291. Proteins placed by automatic annotation (unreviewed entries).

Sub-pathway: pyridoxine 5'-phosphate from D-erythrose 4-phosphate
Step 3 of 5: phosphoserine transaminase (EC 2.6.1.52). Genes: serC (HMPREF0298_0635, C0XQB5)
  4-(phosphooxy)-L-threonine + 2-oxoglutarate = (R)-3-hydroxy-2-oxo-4-phosphooxybutanoate + L-glutamate [RHEA:16573]
  O-phospho-L-serine + 2-oxoglutarate = 3-phosphooxypyruvate + L-glutamate [RHEA:14329]

Pathway: pyridoxine 5'-phosphate biosynthesis (cofactor biosynthesis) in Corynebacterium lipophiloflavum DSM 44291.
